Biotin metabolism - Pseudomonas rhizophila
KEGG pathway prhz00780
Organism: Pseudomonas rhizophila (Prokaryotes > Bacteria > other Gammaproteobacteria > Pseudomonas)
Derived from the reference map by orthology, which does not show that the pathway is active here.
Class: Metabolism > Metabolism of cofactors and vitamins

Biotin (vitamin H or vitamin B7) is the essential cofactor of biotin-dependent carboxylases, such as pyruvate carboxylase and acetyl-CoA carboxylase. Mammals cannot synthesize biotin, while in bacteria, fungi, and plants it is synthesized from pimelate thioester through different pathways. In E. coli and many organisms, pimelate thioester is derived from malonyl-ACP. The pathway starts with the methylation to malonyl-ACP methyl ester, followed by the fatty acid chain elongation cycle to form pimeloyl-ACP methyl ester, which is then demethylated to form pimeloyl-ACP. Pimeloyl-ACP is converted to biotin through the final four steps in the biotin bicyclic ring assembly, which are conserved among biotin-producing organisms. In B. subtilis, biotin is derived from pimeloyl-ACP formed by oxidative cleavage of long-chain acyl-ACPs. Some bacteria synthesize biotin from pimeloyl-CoA derived from pimelate. Biotin is covalently attached to biotin-dependent carboxylase by biotin protein ligase, also known as holocarboxylase synthase in mammals, to form an active holocarboxylase. After degradation of the biotinylated carboxylase into biocytin, it is further degraded by biotinidase to release free biotin, which is recycled in holocarboxylase synthesis. Biotin is catabolized by beta-oxidation of the valeric acid side chain or oxidation of sulfur in the heterocyclic ring.

Pimeloyl-ACP biosynthesis, BioC-BioH pathway, malonyl-ACP => pimeloyl-ACP (module M00572, complete in this genome)
1) Malonyl-[acyl-carrier protein] => Malonyl-[acp] methyl ester. S-Adenosyl-L-methionine + Malonyl-[acyl-carrier protein] <=> S-Adenosyl-L-homocysteine + Malonyl-[acp] methyl ester (R09543, EC 2.1.1.197). Catalysed by malonyl-CoA O-methyltransferase: bioC (CRX69_24060).
2) Malonyl-[acp] methyl ester => 3-Ketoglutaryl-[acp] methyl ester. Malonyl-[acp] methyl ester + Malonyl-[acyl-carrier protein] <=> 3-Ketoglutaryl-[acp] methyl ester + CO2 + Acyl-carrier protein (R10115, EC 2.3.1.179, 2.3.1.41). Catalysed by 3-oxoacyl-[acyl-carrier-protein] synthase I: CRX69_01435, CRX69_10605, CRX69_17610; 3-oxoacyl-[acyl-carrier-protein] synthase II: CRX69_01420, fabF (CRX69_10975), fabF (CRX69_20110).
3) 3-Ketoglutaryl-[acp] methyl ester => 3-Hydroxyglutaryl-[acp] methyl ester. 3-Ketoglutaryl-[acp] methyl ester + NADPH + H+ <=> 3-Hydroxyglutaryl-[acp] methyl ester + NADP+ (R10116, EC 1.1.1.100). Catalysed by 3-oxoacyl-[acyl-carrier protein] reductase: CRX69_25300, CRX69_01425, CRX69_02730, CRX69_05665, fabG (CRX69_10295), fabG (CRX69_10965), CRX69_17590.
4) 3-Hydroxyglutaryl-[acp] methyl ester => Enoylglutaryl-[acp] methyl ester. 3-Hydroxyglutaryl-[acp] methyl ester <=> Enoylglutaryl-[acp] methyl ester + H2O (R10117, EC 4.2.1.59). Catalysed by 3-hydroxyacyl-[acyl-carrier-protein] dehydratase: fabZ (CRX69_03780).
5) Enoylglutaryl-[acp] methyl ester => Glutaryl-[acp] methyl ester. Enoylglutaryl-[acp] methyl ester + NADPH + H+ <=> Glutaryl-[acp] methyl ester + NADP+ (R10118, EC 1.3.1.10). Catalysed by enoyl-[acyl-carrier protein] reductase I: CRX69_16090.
6) Glutaryl-[acp] methyl ester => 3-Ketopimeloyl-[acp] methyl ester. Glutaryl-[acp] methyl ester + Malonyl-[acyl-carrier protein] <=> 3-Ketopimeloyl-[acp] methyl ester + CO2 + Acyl-carrier protein (R10119, EC 2.3.1.179, 2.3.1.41). Catalysed by 3-oxoacyl-[acyl-carrier-protein] synthase I: CRX69_01435, CRX69_10605, CRX69_17610; 3-oxoacyl-[acyl-carrier-protein] synthase II: CRX69_01420, fabF.
7) 3-Ketopimeloyl-[acp] methyl ester => 3-Hydroxypimeloyl-[acp] methyl ester. 3-Ketopimeloyl-[acp] methyl ester + NADPH + H+ <=> 3-Hydroxypimeloyl-[acp] methyl ester + NADP+ (R10120, EC 1.1.1.100). Catalysed by 3-oxoacyl-[acyl-carrier protein] reductase: CRX69_25300, CRX69_01425, CRX69_02730, CRX69_05665, fabG, CRX69_17590.
8) 3-Hydroxypimeloyl-[acp] methyl ester => Enoylpimeloyl-[acp] methyl ester. 3-Hydroxypimeloyl-[acp] methyl ester <=> Enoylpimeloyl-[acp] methyl ester + H2O (R10121, EC 4.2.1.59). Catalysed by 3-hydroxyacyl-[acyl-carrier-protein] dehydratase: fabZ.
9) Enoylpimeloyl-[acp] methyl ester => Pimeloyl-[acyl-carrier protein] methyl ester. Enoylpimeloyl-[acp] methyl ester + NADPH + H+ <=> Pimeloyl-[acyl-carrier protein] methyl ester + NADP+ (R10122, EC 1.3.1.10). Catalysed by enoyl-[acyl-carrier protein] reductase I: CRX69_16090.
10) Pimeloyl-[acyl-carrier protein] methyl ester => Pimeloyl-[acyl-carrier protein]. Pimeloyl-[acyl-carrier protein] methyl ester + H2O <=> Pimeloyl-[acyl-carrier protein] + Methanol (R09725, EC 3.1.1.85). Catalysed by pimeloyl-[acyl-carrier protein] methyl ester esterase: CRX69_24065.

Biotin biosynthesis, pimeloyl-ACP/CoA => biotin (module M00123, complete in this genome)
1) Pimeloyl-[acyl-carrier protein] => 8-Amino-7-oxononanoate. Pimeloyl-[acyl-carrier protein] + L-Alanine <=> 8-Amino-7-oxononanoate + Acyl-carrier protein + CO2 (R10124, EC 2.3.1.47). Catalysed by 8-amino-7-oxononanoate synthase: bioF (CRX69_24070).
2) New starting compound: Pimeloyl-CoA => 8-Amino-7-oxononanoate. Pimeloyl-CoA + L-Alanine <=> 8-Amino-7-oxononanoate + CoA + CO2 (R03210, EC 2.3.1.47). Catalysed by 8-amino-7-oxononanoate synthase: bioF.
3) 8-Amino-7-oxononanoate => 7,8-Diaminononanoate. S-Adenosyl-L-methionine + 8-Amino-7-oxononanoate <=> S-Adenosyl-4-methylthio-2-oxobutanoate + 7,8-Diaminononanoate (R03231, EC 2.6.1.62). Catalysed by adenosylmethionine---8-amino-7-oxononanoate aminotransferase: CRX69_24610.
4) 7,8-Diaminononanoate => Dethiobiotin. ATP + 7,8-Diaminononanoate + CO2 <=> ADP + Orthophosphate + Dethiobiotin (R03182, EC 6.3.3.3). Catalysed by dethiobiotin synthetase: bioD (CRX69_24055).
5) Dethiobiotin => Biotin. Dethiobiotin + Sulfur donor + 2 S-Adenosyl-L-methionine + 2 e- + 2 H+ <=> Biotin + 2 L-Methionine + 2 5'-Deoxyadenosine (R01078, EC 2.8.1.6). Catalysed by biotin synthase: bioB (CRX69_24075).

Further reactions
* 8-Amino-7-(carboxyamino)nonanoate => Dethiobiotin. 8-Amino-7-(carboxyamino)nonanoate + ATP <=> Dethiobiotin + ADP + Orthophosphate (R12934, EC 6.3.3.3). Catalysed by dethiobiotin synthetase: bioD.
* Biotin => Biotinyl-5'-AMP. ATP + Biotin <=> Diphosphate + Biotinyl-5'-AMP (R01074, EC 6.3.4.15). Catalysed by BirA family transcriptional regulator, biotin operon repressor / biotin---[acetyl-CoA-carboxylase] ligase: CRX69_23680.
* Biotinyl-5'-AMP => Holo-[carboxylase]. Biotinyl-5'-AMP + Apo-[carboxylase] <=> AMP + Holo-[carboxylase] (R05145, EC 6.3.4.15). Catalysed by BirA family transcriptional regulator, biotin operon repressor / biotin---[acetyl-CoA-carboxylase] ligase: CRX69_23680.

Modules complete in this genome
* Biotin biosynthesis, pimeloyl-ACP/CoA => biotin (M00123)
* Pimeloyl-ACP biosynthesis, BioC-BioH pathway, malonyl-ACP => pimeloyl-ACP (M00572)
